A KEGG organism pathway
Organism: Amphiprion ocellaris (clown anemonefish) (Eukaryotes > Animals > Fishes > other Teleostei)
Derived from the reference map by orthology, which does not show that the pathway is active here.

## Reaction sequence 1 (genes listed for only part of it)
(1) 5-Phospho-alpha-D-ribose 1-diphosphate + L-Glutamine => 5-Phosphoribosylamine. 5-Phosphoribosylamine + Diphosphate + L-Glutamate <=> L-Glutamine + 5-Phospho-alpha-D-ribose 1-diphosphate + H2O (R01072, EC 2.4.2.14). Catalysed by amidophosphoribosyltransferase: ppat (111569590).
(2) 5-Phosphoribosylamine => 5'-Phosphoribosylglycinamide. ATP + 5-Phosphoribosylamine + Glycine <=> ADP + Orthophosphate + 5'-Phosphoribosylglycinamide (R04144, EC 6.3.4.13). Catalysed by phosphoribosylamine--glycine ligase / phosphoribosylglycinamide formyltransferase / phosphoribosylformylglycinamidine cyclo-ligase: gart (111587765).
(3) 5'-Phosphoribosylglycinamide => 5'-Phosphoribosyl-N-formylglycinamide. 10-Formyltetrahydrofolate + 5'-Phosphoribosylglycinamide <=> Tetrahydrofolate + 5'-Phosphoribosyl-N-formylglycinamide (R04325, EC 2.1.2.2). Catalysed by phosphoribosylamine--glycine ligase / phosphoribosylglycinamide formyltransferase / phosphoribosylformylglycinamidine cyclo-ligase: gart.
(4) 5'-Phosphoribosyl-N-formylglycinamide => 2-(Formamido)-N1-(5'-phosphoribosyl)acetamidine. ATP + 5'-Phosphoribosyl-N-formylglycinamide + L-Glutamine + H2O <=> ADP + Orthophosphate + 2-(Formamido)-N1-(5'-phosphoribosyl)acetamidine + L-Glutamate (R04463, EC 6.3.5.3). Catalysed by phosphoribosylformylglycinamidine synthase: pfas (111564986).
(5) 2-(Formamido)-N1-(5'-phosphoribosyl)acetamidine => Aminoimidazole ribotide. ATP + 2-(Formamido)-N1-(5'-phosphoribosyl)acetamidine <=> ADP + Orthophosphate + Aminoimidazole ribotide (R04208, EC 6.3.3.1). Catalysed by phosphoribosylamine--glycine ligase / phosphoribosylglycinamide formyltransferase / phosphoribosylformylglycinamidine cyclo-ligase: gart.
(6) Aminoimidazole ribotide => 5-Carboxyamino-1-(5-phospho-D-ribosyl)imidazole. Reaction R07404. No gene is listed for this step.
(7) 5-Carboxyamino-1-(5-phospho-D-ribosyl)imidazole <=> 1-(5-Phospho-D-ribosyl)-5-amino-4-imidazolecarboxylate. Reaction R07405. No gene is listed for this step.
* Alternative to steps 6-7: Aminoimidazole ribotide <=> 1-(5-Phospho-D-ribosyl)-5-amino-4-imidazolecarboxylate. 1-(5-Phospho-D-ribosyl)-5-amino-4-imidazolecarboxylate <=> Aminoimidazole ribotide + CO2 (R04209, EC 4.1.1.21). Catalysed by phosphoribosylaminoimidazole carboxylase / phosphoribosylaminoimidazole-succinocarboxamide synthase: paics (111569591).
(8) 1-(5-Phospho-D-ribosyl)-5-amino-4-imidazolecarboxylate <=> 1-(5'-Phosphoribosyl)-5-amino-4-(N-succinocarboxamide)-imidazole. ATP + 1-(5-Phospho-D-ribosyl)-5-amino-4-imidazolecarboxylate + L-Aspartate <=> ADP + Orthophosphate + 1-(5'-Phosphoribosyl)-5-amino-4-(N-succinocarboxamide)-imidazole (R04591, EC 6.3.2.6). Catalysed by phosphoribosylaminoimidazole carboxylase / phosphoribosylaminoimidazole-succinocarboxamide synthase: paics.
(9) 1-(5'-Phosphoribosyl)-5-amino-4-(N-succinocarboxamide)-imidazole <=> 1-(5'-Phosphoribosyl)-5-amino-4-imidazolecarboxamide. 1-(5'-Phosphoribosyl)-5-amino-4-(N-succinocarboxamide)-imidazole <=> Fumarate + 1-(5'-Phosphoribosyl)-5-amino-4-imidazolecarboxamide (R04559, EC 4.3.2.2). Catalysed by adenylosuccinate lyase: adsl (111579429).
(10) 1-(5'-Phosphoribosyl)-5-amino-4-imidazolecarboxamide => 1-(5'-Phosphoribosyl)-5-formamido-4-imidazolecarboxamide. 10-Formyltetrahydrofolate + 1-(5'-Phosphoribosyl)-5-amino-4-imidazolecarboxamide <=> Tetrahydrofolate + 1-(5'-Phosphoribosyl)-5-formamido-4-imidazolecarboxamide (R04560, EC 2.1.2.3). Catalysed by phosphoribosylaminoimidazolecarboxamide formyltransferase / IMP cyclohydrolase: atic (111564849).
(11) 1-(5'-Phosphoribosyl)-5-formamido-4-imidazolecarboxamide <=> IMP. IMP + H2O <=> 1-(5'-Phosphoribosyl)-5-formamido-4-imidazolecarboxamide (R01127, EC 3.5.4.10). Catalysed by phosphoribosylaminoimidazolecarboxamide formyltransferase / IMP cyclohydrolase: atic.

## Reaction sequence 2
(1) AMP => IMP. AMP + H2O <=> IMP + Ammonia (R00181, EC 3.5.4.6). Catalysed by AMP deaminase: 111575502, ampd3b (111576338), ampd3a (111576889), ampd2b (111577126), ampd1 (111588155).
(2) IMP => Inosine. IMP + H2O <=> Inosine + Orthophosphate (R01126, EC 3.1.3.5). Catalysed by 5'-nucleotidase: 111562645, nt5c2a (111563646), 111566196, nt5c1aa (111568045), nt5c2l1 (111568364), nt5c2b (111570436), 111571616, 111577961, 111583148; 5'-nucleotidase: nt5e (111574556), nt5e (111577968).
(3) From the substrate of step 1: AMP => Adenosine. AMP + H2O <=> Adenosine + Orthophosphate (R00183, EC 3.1.3.5). Catalysed by 5'-nucleotidase: 111562645, nt5c2a, 111566196, nt5c1aa, nt5c2l1, nt5c2b, 111571616, 111577961, 111583148; 5'-nucleotidase: nt5e.
(4) Adenosine => Inosine. Adenosine + H2O <=> Inosine + Ammonia (R01560, EC 3.5.4.4). Catalysed by adenosine deaminase: ada (111562431); purine-nucleoside/S-methyl-5'-thioadenosine phosphorylase / adenosine deaminase: lacc1 (111588816); adenosine deaminase CECR1: ada2a (111567803), ada2b (111581876).
(5) Inosine <=> Hypoxanthine. Inosine + Orthophosphate <=> Hypoxanthine + alpha-D-Ribose 1-phosphate (R01863, EC 2.4.2.1). Catalysed by purine-nucleoside phosphorylase: 111564906, pnp4b (111569470), pnp5a (111575358), pnp4a (111582421), pnp6 (111587221); purine-nucleoside/S-methyl-5'-thioadenosine phosphorylase / adenosine deaminase: lacc1.
(6) Hypoxanthine => Xanthine. Hypoxanthine + NAD+ + H2O <=> Xanthine + NADH + H+ (R01768, EC 1.17.1.4). Catalysed by xanthine dehydrogenase/oxidase: xdh (111587270). Alternatively: Hypoxanthine + Oxygen + H2O <=> Xanthine + Hydrogen peroxide (R01769, EC 1.17.3.2). Catalysed by xanthine dehydrogenase/oxidase: xdh.
(7) Xanthine => Urate. Xanthine + NAD+ + H2O <=> Urate + NADH + H+ (R02103, EC 1.17.1.4). Catalysed by xanthine dehydrogenase/oxidase: xdh. Alternatively: Xanthine + H2O + Oxygen <=> Urate + Hydrogen peroxide (R02107, EC 1.17.3.2). Catalysed by xanthine dehydrogenase/oxidase: xdh.

## Reaction sequence 3
(1) Xanthine => Urate. Reaction R02103 (xdh), as in step 7 of reaction sequence 2. Alternatively: Reaction R02107 (xdh), as in step 7 of reaction sequence 2.
(2) Urate => 5-Hydroxyisourate. Urate + Oxygen + H2O <=> 5-Hydroxyisourate + Hydrogen peroxide (R02106, EC 1.7.3.3). Catalysed by urate oxidase: uox (111586381).
(3) 5-Hydroxyisourate => 5-Hydroxy-2-oxo-4-ureido-2,5-dihydro-1H-imidazole-5-carboxylate. 5-Hydroxyisourate + H2O <=> 5-Hydroxy-2-oxo-4-ureido-2,5-dihydro-1H-imidazole-5-carboxylate (R06601, EC 3.5.2.17). Catalysed by 5-hydroxyisourate hydrolase: 111564070, 111577167.
(4) 5-Hydroxy-2-oxo-4-ureido-2,5-dihydro-1H-imidazole-5-carboxylate => (S)-Allantoin. 5-Hydroxy-2-oxo-4-ureido-2,5-dihydro-1H-imidazole-5-carboxylate <=> (S)-Allantoin + CO2 (R06604, EC 4.1.1.97). Catalysed by 2-oxo-4-hydroxy-4-carboxy-5-ureidoimidazoline decarboxylase: urad (111584747).
(5) (S)-Allantoin <=> Allantoate. (S)-Allantoin + H2O <=> Allantoate (R02425, EC 3.5.2.5). Catalysed by allantoinase: zgc:103559 (111565033).
(6) Allantoate <=> Urea. Allantoate + H2O <=> (S)-Ureidoglycolate + Urea (R02422, EC 3.5.3.4). Catalysed by allantoicase: allc (111587238).

## Reaction sequence 4
(1) IMP => N6-(1,2-Dicarboxyethyl)-AMP. GTP + IMP + L-Aspartate <=> GDP + Orthophosphate + N6-(1,2-Dicarboxyethyl)-AMP (R01135, EC 6.3.4.4). Catalysed by adenylosuccinate synthase: adss2 (111562721), adss1 (111570513), adss2l (111585580).
(2) N6-(1,2-Dicarboxyethyl)-AMP => AMP. N6-(1,2-Dicarboxyethyl)-AMP <=> Fumarate + AMP (R01083, EC 4.3.2.2). Catalysed by adenylosuccinate lyase: adsl.
(3) AMP <=> ADP. ATP + AMP <=> 2 ADP (R00127, EC 2.7.4.3). Catalysed by adenylate kinase: ak2 (111564493), ak7b (111574155), ak1 (111577482), ak4 (111582042), ak5 (111582506), ak8 (111582679), 111589027; adenylate kinase: ak6 (111565136); adenylate/nucleoside-diphosphate kinase: ak9 (111587096). Alternatively: Nucleoside triphosphate + AMP <=> NDP + ADP (R00333, EC 2.7.4.10). Catalysed by nucleoside-triphosphate--adenylate kinase: ak3 (111585039).
(4) ADP <=> ATP. ATP + NDP <=> ADP + Nucleoside triphosphate (R00331, EC 2.7.4.6). Catalysed by nucleoside-diphosphate kinase: nme3 (111565326), nme4 (111579257), 111579309, 111581431, nme7 (111582632), nme6 (111587161); adenylate/nucleoside-diphosphate kinase: ak9.

## Reaction sequence 5
(1) IMP => Xanthosine 5'-phosphate. IMP + NAD+ + H2O <=> Xanthosine 5'-phosphate + NADH + H+ (R01130, EC 1.1.1.205). Catalysed by IMP dehydrogenase: impdh1a (111564887), impdh1b (111578142), impdh2 (111581159).
(2) Xanthosine 5'-phosphate => GMP. ATP + Xanthosine 5'-phosphate + Ammonia <=> AMP + Diphosphate + GMP (R01230, EC 6.3.5.2). Catalysed by GMP synthase (glutamine-hydrolysing): gmps (111588950). Alternatively: ATP + Xanthosine 5'-phosphate + L-Glutamine + H2O <=> AMP + Diphosphate + GMP + L-Glutamate (R01231, EC 6.3.5.2). Catalysed by GMP synthase (glutamine-hydrolysing): gmps.
(3) GMP <=> GDP. ATP + GMP <=> ADP + GDP (R00332, EC 2.7.4.8). Catalysed by guanylate kinase: guk1b (111568491), guk1a (111568648).
(4) GDP <=> GTP. ATP + GDP <=> ADP + GTP (R00330, EC 2.7.4.6). Catalysed by nucleoside-diphosphate kinase: nme3, nme4, 111579309, 111581431, nme7, nme6; adenylate/nucleoside-diphosphate kinase: ak9.

## Reaction sequence 6
(1) GMP => Guanosine. GMP + H2O <=> Guanosine + Orthophosphate (R01227, EC 3.1.3.5). Catalysed by 5'-nucleotidase: 111562645, nt5c2a, 111566196, nt5c1aa, nt5c2l1, nt5c2b, 111571616, 111577961, 111583148; 5'-nucleotidase: nt5e.
(2) Guanosine <=> Guanine. Guanosine + Orthophosphate <=> Guanine + alpha-D-Ribose 1-phosphate (R02147, EC 2.4.2.1). Catalysed by purine-nucleoside phosphorylase: 111564906, pnp4b, pnp5a, pnp4a, pnp6; purine-nucleoside/S-methyl-5'-thioadenosine phosphorylase / adenosine deaminase: lacc1.
(3) Guanine => Xanthine. Guanine + H2O <=> Xanthine + Ammonia (R01676, EC 3.5.4.3). Catalysed by guanine deaminase: gda (111578653).
(4) Xanthine => Urate. Reaction R02103 (xdh), as in step 7 of reaction sequence 2. Alternatively: Reaction R02107 (xdh), as in step 7 of reaction sequence 2.

## Reaction sequence 7
(1) ADP => dADP. dADP + Thioredoxin disulfide + H2O <=> Thioredoxin + ADP (R02017, EC 1.17.4.1). Catalysed by ribonucleoside-diphosphate reductase subunit M1: 111577631, 111580584; ribonucleoside-diphosphate reductase subunit M2: rrm2b (111574265), 111581135, 111587230.
(2) dADP <=> dATP. ATP + dADP <=> ADP + dATP (R01137, EC 2.7.4.6). Catalysed by nucleoside-diphosphate kinase: nme3, nme4, 111579309, 111581431, nme7, nme6; adenylate/nucleoside-diphosphate kinase: ak9.
(3) New starting compound: GDP => dGDP. dGDP + Thioredoxin disulfide + H2O <=> GDP + Thioredoxin (R02019, EC 1.17.4.1). Catalysed by ribonucleoside-diphosphate reductase subunit M1: 111577631, 111580584; ribonucleoside-diphosphate reductase subunit M2: rrm2b, 111581135, 111587230.
(4) dGDP <=> dGTP. ATP + dGDP <=> ADP + dGTP (R01857, EC 2.7.4.6). Catalysed by nucleoside-diphosphate kinase: nme3, nme4, 111579309, 111581431, nme7, nme6; adenylate/nucleoside-diphosphate kinase: ak9.
(5) New starting compound: CDP => dCDP. dCDP + Thioredoxin disulfide + H2O <=> Thioredoxin + CDP (R02024, EC 1.17.4.1). Catalysed by ribonucleoside-diphosphate reductase subunit M1: 111577631, 111580584; ribonucleoside-diphosphate reductase subunit M2: rrm2b, 111581135, 111587230.
(6) dCDP => dCTP. ATP + dCDP <=> ADP + dCTP (R02326, EC 2.7.4.6). Catalysed by nucleoside-diphosphate kinase: nme3, nme4, 111579309, 111581431, nme7, nme6; adenylate/nucleoside-diphosphate kinase: ak9.
(7) New starting compound: UDP => dUDP. dUDP + Thioredoxin disulfide + H2O <=> Thioredoxin + UDP (R02018, EC 1.17.4.1). Catalysed by ribonucleoside-diphosphate reductase subunit M1: 111577631, 111580584; ribonucleoside-diphosphate reductase subunit M2: rrm2b, 111581135, 111587230.
(8) dUDP => dUTP. ATP + dUDP <=> ADP + dUTP (R02331, EC 2.7.4.6). Catalysed by nucleoside-diphosphate kinase: nme3, nme4, 111579309, 111581431, nme7, nme6; adenylate/nucleoside-diphosphate kinase: ak9.

## Further reactions
* D-Ribose 5-phosphate => 5-Phospho-alpha-D-ribose 1-diphosphate. ATP + D-Ribose 5-phosphate <=> AMP + 5-Phospho-alpha-D-ribose 1-diphosphate (R01049, EC 2.7.6.1). Catalysed by ribose-phosphate pyrophosphokinase: prps1b (111565577), 111580298.
* 1-(5'-Phosphoribosyl)-5-amino-4-imidazolecarboxamide <=> 5-Amino-4-imidazolecarboxyamide. 1-(5'-Phosphoribosyl)-5-amino-4-imidazolecarboxamide + Diphosphate <=> 5-Amino-4-imidazolecarboxyamide + 5-Phospho-alpha-D-ribose 1-diphosphate (R04378, EC 2.4.2.7). Catalysed by adenine phosphoribosyltransferase: aprt (111563656).
* Hypoxanthine => IMP. IMP + Diphosphate <=> Hypoxanthine + 5-Phospho-alpha-D-ribose 1-diphosphate (R01132, EC 2.4.2.8). Catalysed by hypoxanthine phosphoribosyltransferase: hprt1l (111569686), hprt1 (111577236).
* Adenine <=> Deoxyadenosine. Deoxyadenosine + Orthophosphate <=> Adenine + 2-Deoxy-D-ribose 1-phosphate (R02557, EC 2.4.2.1). Catalysed by purine-nucleoside phosphorylase: 111564906, pnp4b, pnp5a, pnp4a, pnp6.
* Deoxyadenosine => dAMP. ATP + Deoxyadenosine <=> ADP + dAMP (R02089, EC 2.7.1.76). Catalysed by deoxycitidine/deoxyadenosine/deoxyguanosine kinase: 111563398, dck (111565434).
* dAMP <=> dADP. ATP + dAMP <=> ADP + dADP (R01547, EC 2.7.4.3). Catalysed by adenylate kinase: ak2, ak7b, ak1, ak4, ak5, ak8, 111589027; adenylate kinase: ak6; adenylate/nucleoside-diphosphate kinase: ak9.
* dAMP <=> Deoxyadenosine. dAMP + H2O <=> Deoxyadenosine + Orthophosphate (R02088, EC 3.1.3.5, 3.1.3.89). Catalysed by 5'-nucleotidase: 111562645, nt5c2a, 111566196, nt5c1aa, nt5c2l1, nt5c2b, 111571616, 111577961, 111583148; 5'-deoxynucleotidase: hddc2 (111580639); 5'-nucleotidase: nt5e.
* Deoxyadenosine => Deoxyinosine. Deoxyadenosine + H2O <=> Deoxyinosine + Ammonia (R02556, EC 3.5.4.4). Catalysed by adenosine deaminase: ada; adenosine deaminase CECR1: ada2a, ada2b.
* Deoxyinosine <=> Hypoxanthine. Deoxyinosine + Orthophosphate <=> Hypoxanthine + 2-Deoxy-D-ribose 1-phosphate (R02748, EC 2.4.2.1). Catalysed by purine-nucleoside phosphorylase: 111564906, pnp4b, pnp5a, pnp4a, pnp6.
* Adenine => 8-Hydroxyadenine. Adenine + NAD+ + H2O <=> 8-Hydroxyadenine + NADH + H+ (R12987, EC 1.17.1.4). Catalysed by xanthine dehydrogenase/oxidase: xdh.
* 8-Hydroxyadenine => 2,8-Dihydroxyadenine. 8-Hydroxyadenine + NAD+ + H2O <=> 2,8-Dihydroxyadenine + NADH + H+ (R12988, EC 1.17.1.4). Catalysed by xanthine dehydrogenase/oxidase: xdh.
* 8-Hydroxyadenine => 2,8-Dihydroxyadenine. 8-Hydroxyadenine + H2O + Oxygen <=> 2,8-Dihydroxyadenine + Hydrogen peroxide (R12990, EC 1.17.3.2). Catalysed by xanthine dehydrogenase/oxidase: xdh.
* Adenine => 8-Hydroxyadenine. Adenine + H2O + Oxygen <=> 8-Hydroxyadenine + Hydrogen peroxide (R12989, EC 1.17.3.2). Catalysed by xanthine dehydrogenase/oxidase: xdh.
* AMP <=> Adenine. AMP + Diphosphate <=> Adenine + 5-Phospho-alpha-D-ribose 1-diphosphate (R00190, EC 2.4.2.7). Catalysed by adenine phosphoribosyltransferase: aprt.
* Adenosine <=> AMP. ATP + Adenosine <=> ADP + AMP (R00185, EC 2.7.1.20). Catalysed by adenosine kinase: adkb (111574786), adka (111581419).
* Adenosine <=> Adenine. Adenosine + Orthophosphate <=> Adenine + alpha-D-Ribose 1-phosphate (R01561, EC 2.4.2.1). Catalysed by purine-nucleoside phosphorylase: 111564906, pnp4b, pnp5a, pnp4a, pnp6; purine-nucleoside/S-methyl-5'-thioadenosine phosphorylase / adenosine deaminase: lacc1.
* Xanthine => Xanthosine 5'-phosphate. Xanthosine 5'-phosphate + Diphosphate <=> Xanthine + 5-Phospho-alpha-D-ribose 1-diphosphate (R02142, EC 2.4.2.8). Catalysed by hypoxanthine phosphoribosyltransferase: hprt1l, hprt1.
* Xanthosine 5'-phosphate => Xanthosine. Xanthosine 5'-phosphate + H2O <=> Xanthosine + Orthophosphate (R02719, EC 3.1.3.5). Catalysed by 5'-nucleotidase: 111562645, nt5c2a, 111566196, nt5c1aa, nt5c2l1, nt5c2b, 111571616, 111577961, 111583148; 5'-nucleotidase: nt5e.
* Xanthosine <=> Xanthine. Xanthosine + Orthophosphate <=> Xanthine + alpha-D-Ribose 1-phosphate (R02297, EC 2.4.2.1). Catalysed by purine-nucleoside phosphorylase: 111564906, pnp4b, pnp5a, pnp4a, pnp6.
* ADP => AMP. ADP + H2O <=> AMP + Orthophosphate (R00122, EC 3.6.1.5). Catalysed by apyrase: entpd1 (111568276), entpd3 (111589170).
* P1,P4-Bis(5'-adenosyl)tetraphosphate => ATP. P1,P4-Bis(5'-adenosyl)tetraphosphate + H2O <=> ATP + AMP (R00184, EC 3.6.1.17). Catalysed by bis(5'-nucleosidyl)-tetraphosphatase: nudt2 (111581206).
* ATP => ADP. ATP + H2O <=> ADP + Orthophosphate (R00086, EC 3.6.1.15, 3.6.1.5, 3.6.1.-). Catalysed by adenosinetriphosphatase: 111566507, entpd2b (111571558); apyrase: entpd1, entpd3; nucleoside-triphosphatase: ntpcr (111574723).
* ATP => AMP. ATP + H2O <=> AMP + Diphosphate (R00087, EC 3.6.1.9). Catalysed by ectonucleotide pyrophosphatase/phosphodiesterase family member 1/3: 111571913, enpp1 (111589001).
* ATP => 3',5'-Cyclic AMP. ATP <=> 3',5'-Cyclic AMP + Diphosphate (R00089, EC 4.6.1.1). Catalysed by adenylate cyclase 1: 111568697, 111569882; adenylate cyclase 2: adcy2b (111562440), adcy2a (111573422), 111585533; adenylate cyclase 3: 111578872, adcy3a (111588972); adenylate cyclase 5: adcy5 (111573705); adenylate cyclase 6: 111567033, 111576524; adenylate cyclase 7: adcy7 (111572244); adenylate cyclase 8: 111566062, adcy8 (111568870), si:dkey-206f10.1 (111584658); adenylate cyclase 9: adcy9a (111569892), 111582512.
* 3',5'-Cyclic AMP => AMP. 3',5'-Cyclic AMP + H2O <=> AMP (R00191, EC 3.1.4.17, 3.1.4.53). Catalysed by cAMP-specific phosphodiesterase 4: pde4ca (111566858), 111573959, pde4a (111574843), pde4ba (111581766), 111587648, 111587651, pde4d (111588624); cGMP-inhibited 3',5'-cyclic phosphodiesterase B: pde3b (111563275); dual 3',5'-cyclic-AMP and -GMP phosphodiesterase 11: pde11a (111577829), pde11al (111588870); calcium/calmodulin-dependent 3',5'-cyclic nucleotide phosphodiesterase: 111578049, pde1a (111579590), pde1cb (111585119), pde1ca (111589186); cGMP-dependent 3',5'-cyclic phosphodiesterase: pde2a (111579029); high affinity cAMP-specific 3',5'-cyclic phosphodiesterase 7: pde7a (111572474), 111586697; high affinity cAMP-specific and IBMX-insensitive 3',5'-cyclic phosphodiesterase 8: pde8a (111563764), pde8b (111572629); cAMP and cAMP-inhibited cGMP 3',5'-cyclic phosphodiesterase 10: pde10a (111576091); cGMP-inhibited 3',5'-cyclic phosphodiesterase A: 111573642, 111582219.
* GMP => IMP. IMP + Ammonia + NADP+ <=> GMP + NADPH + H+ (R01134, EC 1.7.1.7). Catalysed by GMP reductase: gmpr2 (111567494), gmpr (111567567).
* Guanine => GMP. GMP + Diphosphate <=> Guanine + 5-Phospho-alpha-D-ribose 1-diphosphate (R01229, EC 2.4.2.8). Catalysed by hypoxanthine phosphoribosyltransferase: hprt1l, hprt1.
* GDP => GMP. GDP + H2O <=> GMP + Orthophosphate (R00328, EC 3.6.1.5, 3.6.1.6). Catalysed by apyrase: entpd1, entpd3; ectonucleoside triphosphate diphosphohydrolase 5/6: entpd6 (111578737), entpd5a (111583163), entpd5b (111585858); soluble calcium-activated nucleotidase 1: cant1a (111579424), cant1b (111581964); ectonucleoside triphosphate diphosphohydrolase 4: entpd4 (111578657).
* dGTP => dGMP. dGTP + H2O <=> dGMP + Diphosphate (R01855, EC 3.6.1.-). Catalysed by XTP/dITP diphosphohydrolase: itpa (111577518).
* dGMP <=> Deoxyguanosine. dGMP + H2O <=> Deoxyguanosine + Orthophosphate (R01968, EC 3.1.3.5, 3.1.3.89). Catalysed by 5'-nucleotidase: 111562645, nt5c2a, 111566196, nt5c1aa, nt5c2l1, nt5c2b, 111571616, 111577961, 111583148; 5'-deoxynucleotidase: hddc2; 5'-nucleotidase: nt5e.
* Deoxyguanosine <=> dGMP. ATP + Deoxyguanosine <=> ADP + dGMP (R01967, EC 2.7.1.113). Catalysed by deoxycitidine/deoxyadenosine/deoxyguanosine kinase: 111563398, dck; deoxyguanosine kinase: 111575853.
* dGMP <=> dGDP. ATP + dGMP <=> ADP + dGDP (R02090, EC 2.7.4.8). Catalysed by guanylate kinase: guk1b, guk1a.
* N6-Succino-2-amino-2'-deoxyadenylate => dZMP. N6-Succino-2-amino-2'-deoxyadenylate <=> dZMP + Fumarate (R12851, EC 4.3.2.2). Catalysed by adenylosuccinate lyase: adsl.
* dZMP => dZDP. dZMP + ATP <=> dZDP + ADP (R12852, EC 2.7.4.8). Catalysed by guanylate kinase: guk1b, guk1a.
* dZDP => dZTP. dZDP + ATP <=> dZTP + ADP (R12853, EC 2.7.4.6). Catalysed by nucleoside-diphosphate kinase: nme3, nme4, 111579309, 111581431, nme7, nme6.
* Deoxyguanosine <=> Guanine. Deoxyguanosine + Orthophosphate <=> Guanine + 2-Deoxy-D-ribose 1-phosphate (R01969, EC 2.4.2.1). Catalysed by purine-nucleoside phosphorylase: 111564906, pnp4b, pnp5a, pnp4a, pnp6.
* GTP => GDP. GTP + H2O <=> GDP + Orthophosphate (R00335, EC 3.6.1.5). Catalysed by apyrase: entpd1, entpd3.
* GTP => GMP. GTP + H2O <=> GMP + Diphosphate (R00426, EC 3.6.1.9). Catalysed by ectonucleotide pyrophosphatase/phosphodiesterase family member 1/3: 111571913, enpp1.
* Guanosine 3'-diphosphate 5'-triphosphate <=> Guanosine 3',5'-bis(diphosphate). Guanosine 3'-diphosphate 5'-triphosphate + H2O <=> Guanosine 3',5'-bis(diphosphate) + Orthophosphate (R03409, EC 3.6.1.11). Catalysed by exopolyphosphatase: 111563413, prune1 (111587991).
* Guanosine 3',5'-bis(diphosphate) <=> GDP. Guanosine 3',5'-bis(diphosphate) + H2O <=> GDP + Diphosphate (R00336, EC 3.1.7.2). Catalysed by guanosine-3',5'-bis(diphosphate) 3'-pyrophosphohydrolase: hddc3 (111579671).
* GTP => 3',5'-Cyclic GMP. GTP <=> 3',5'-Cyclic GMP + Diphosphate (R00434, EC 4.6.1.1, 4.6.1.2). Catalysed by guanylate cyclase, other: 111569537, 111573014; adenylate cyclase 1: 111568697, 111569882; adenylate cyclase 2: adcy2b, adcy2a, 111585533; adenylate cyclase 3: 111578872, adcy3a; adenylate cyclase 5: adcy5; adenylate cyclase 6: 111567033, 111576524; adenylate cyclase 7: adcy7; adenylate cyclase 8: 111566062, adcy8, si:dkey-206f10.1; adenylate cyclase 9: adcy9a, 111582512; guanylate cyclase soluble subunit alpha: gucy1a1 (111575320), gucy1a2 (111580973); guanylate cyclase soluble subunit beta: gucy1b1 (111575322), gucy1b2 (111579040); heat-stable enterotoxin receptor: gucy2ca (111571297), gucy2cb (111583570); guanylate cyclase 2D/E: 111584162; guanylate cyclase 2F: gucy2f (111569185), gc2 (111575406); atrial natriuretic peptide receptor 1: npr1b (111568716), npr1a (111575228), 129349277, 129350726; atrial natriuretic peptide receptor 2: 111579687, npr2 (111581446), 111586261; guanylate cyclase 2G: gucy2g (111563179).
* 3',5'-Cyclic GMP => GMP. 3',5'-Cyclic GMP + H2O <=> GMP (R01234, EC 3.1.4.17, 3.1.4.35). Catalysed by rod cGMP-specific 3',5'-cyclic phosphodiesterase subunit alpha: pde6a (111580086); cGMP-inhibited 3',5'-cyclic phosphodiesterase B: pde3b; dual 3',5'-cyclic-AMP and -GMP phosphodiesterase 11: pde11a, pde11al; calcium/calmodulin-dependent 3',5'-cyclic nucleotide phosphodiesterase: 111578049, pde1a, pde1cb, pde1ca; rod cGMP-specific 3',5'-cyclic phosphodiesterase subunit beta: pde6b (111567077); cone cGMP-specific 3',5'-cyclic phosphodiesterase subunit alpha': 111564372, pde6c (111573047); retinal rod rhodopsin-sensitive cGMP 3',5'-cyclic phosphodiesterase subunit delta: pde6d (111576814); high affinity cGMP-specific 3',5'-cyclic phosphodiesterase 9: si:dkey-219c10.4 (111564175), 111573214, pde9aa (111580554), pde9ac (111582580); cGMP-specific 3',5'-cyclic phosphodiesterase: pde5aa (111567095), pde5ab (111568443); cGMP-dependent 3',5'-cyclic phosphodiesterase: pde2a; cAMP and cAMP-inhibited cGMP 3',5'-cyclic phosphodiesterase 10: pde10a; cGMP-inhibited 3',5'-cyclic phosphodiesterase A: 111573642, 111582219.
* GTP => P1,P4-Bis(5'-guanosyl) tetraphosphate. P1,P4-Bis(5'-guanosyl) tetraphosphate + H2O <=> GTP + GMP (R01232, EC 3.6.1.17). Catalysed by bis(5'-nucleosidyl)-tetraphosphatase: nudt2.
* P1,P3-Bis(5'-adenosyl) triphosphate => ADP. P1,P3-Bis(5'-adenosyl) triphosphate + H2O <=> ADP + AMP (R00187, EC 3.6.1.29). Catalysed by bis(5'-adenosyl)-triphosphatase: fhit (111572842); ectonucleotide pyrophosphatase/phosphodiesterase family member 4: enpp4 (111562796).
* ITP => IDP. ITP + H2O <=> IDP + Orthophosphate (R00719, EC 3.6.1.5). Catalysed by apyrase: entpd1, entpd3.
* IDP <=> ITP. ATP + IDP <=> ADP + ITP (R00722, EC 2.7.4.6). Catalysed by nucleoside-diphosphate kinase: nme3, nme4, 111579309, 111581431, nme7, nme6; adenylate/nucleoside-diphosphate kinase: ak9.
* ITP => IMP. ITP + H2O <=> IMP + Diphosphate (R00720, EC 3.6.1.66). Catalysed by XTP/dITP diphosphohydrolase: itpa.
* IDP => IMP. IDP + H2O <=> IMP + Orthophosphate (R00961, EC 3.6.1.5, 3.6.1.6, 3.6.1.64). Catalysed by apyrase: entpd1, entpd3; ectonucleoside triphosphate diphosphohydrolase 5/6: entpd6, entpd5a, entpd5b; soluble calcium-activated nucleotidase 1: cant1a, cant1b; ectonucleoside triphosphate diphosphohydrolase 4: entpd4; U8 snoRNA-decapping enzyme: zgc:103759 (111568682).
* ADP-ribose => D-Ribose 5-phosphate. ADP-ribose + H2O <=> AMP + D-Ribose 5-phosphate (R01054, EC 3.6.1.13, 3.6.1.53). Catalysed by manganese-dependent ADP-ribose/CDP-alcohol diphosphatase: adprm (111572502); ADP-ribose diphosphatase / 8-oxo-dGDP phosphatase / ADP-D-ribose pyrophosphorylase: nudt5 (111579133); ADP-ribose diphosphatase: nudt9 (111565367).
* alpha-D-Ribose 1-phosphate <=> D-Ribose 5-phosphate (R01057, EC 5.4.2.2, 5.4.2.7). Catalysed by phosphoglucomutase: pgm1 (111575424), 111587026; phosphoglucomutase / phosphopentomutase: pgm2 (111567854).
* P1,P4-Bis(5'-xanthosyl) tetraphosphate => XTP. P1,P4-Bis(5'-xanthosyl) tetraphosphate + H2O <=> XTP + Xanthosine 5'-phosphate (R02805, EC 3.6.1.17). Catalysed by bis(5'-nucleosidyl)-tetraphosphatase: nudt2.
* XTP => Xanthosine 5'-phosphate. XTP + H2O <=> Xanthosine 5'-phosphate + Diphosphate (R02720, EC 3.6.1.66). Catalysed by XTP/dITP diphosphohydrolase: itpa.
* dIDP <=> dITP. ATP + dIDP <=> ADP + dITP (R03530, EC 2.7.4.6). Catalysed by nucleoside-diphosphate kinase: nme3, nme4, 111579309, 111581431, nme7, nme6; adenylate/nucleoside-diphosphate kinase: ak9.
* dITP => 2'-Deoxyinosine 5'-phosphate. dITP + H2O <=> 2'-Deoxyinosine 5'-phosphate + Diphosphate (R03531, EC 3.6.1.66). Catalysed by XTP/dITP diphosphohydrolase: itpa.
* dIDP => 2'-Deoxyinosine 5'-phosphate. dIDP + H2O <=> 2'-Deoxyinosine 5'-phosphate + Orthophosphate (R10235, EC 3.6.1.64). Catalysed by U8 snoRNA-decapping enzyme: zgc:103759.
* Sulfate => Adenylyl sulfate. ATP + Sulfate <=> Diphosphate + Adenylyl sulfate (R00529, EC 2.7.7.4). Catalysed by 3'-phosphoadenosine 5'-phosphosulfate synthase: papss1 (111570986), 111588569.
* Adenylyl sulfate => 3'-Phosphoadenylyl sulfate. ATP + Adenylyl sulfate <=> ADP + 3'-Phosphoadenylyl sulfate (R00509, EC 2.7.1.25). Catalysed by 3'-phosphoadenosine 5'-phosphosulfate synthase: papss1, 111588569.

This pathway is Purine metabolism - Amphiprion ocellaris (clown anemonefish).
KEGG pathway aoce00230
Class: Metabolism > Nucleotide metabolism

## Modules complete in this genome
* De novo purine biosynthesis, PRPP + glutamine => IMP (M00048)
* Adenine ribonucleotide biosynthesis, IMP => ADP,ATP (M00049)
* Guanine ribonucleotide biosynthesis, IMP => GDP,GTP (M00050)
* Deoxyribonucleotide biosynthesis, ADP/GDP/CDP/UDP => dATP/dGTP/dCTP/dUTP (M00053)
* PRPP biosynthesis, ribose-5P => PRPP (M00005)
* Purine degradation, xanthine => urea (M00546)
* Guanine ribonucleotide degradation, GMP => Urate (M00959)
* Adenine ribonucleotide degradation, AMP => Urate (M00958)
